Guanine degradation in Drosophila hydei

Class: Purine metabolism. Proteins placed by automatic annotation (unreviewed entries).

Sub-pathway: xanthine from guanine
Step 1 of 1: guanine deaminase (EC 3.5.4.3). Genes: LOC111595556 (A0A6J1LFW8)
  guanine + H2O + H(+) = xanthine + NH4(+) [RHEA:14665]
